Carubv10014214m.g targets
Capsella rubella, PlantRegMap

Method: promoter motif matches that lie in conserved elements or pass the FunTFBS conservation filter

Targets with a functional binding site (FunTFBS) (5):
Carubv10001246m.g, Carubv10002184m.g, Carubv10004617m.g, Carubv10012481m.g, Carubv10021588m.g

Targets with a motif in a conserved element (32):
Carubv10002353m.g, Carubv10020229m.g, Carubv10022617m.g, Carubv10011375m.g, Carubv10017507m.g, Carubv10016894m.g, Carubv10022503m.g, Carubv10014703m.g, Carubv10006509m.g, Carubv10026109m.g, Carubv10000769m.g, Carubv10013162m.g, Carubv10014209m.g, Carubv10006680m.g, Carubv10012910m.g, Carubv10001759m.g, Carubv10013979m.g, Carubv10007142m.g, Carubv10027647m.g, Carubv10021108m.g, Carubv10004866m.g, Carubv10006777m.g, Carubv10002148m.g, Carubv10009127m.g, Carubv10015462m.g,
Carubv10017002m.g, Carubv10019754m.g, Carubv10026284m.g, Carubv10001558m.g, Carubv10021146m.g, Carubv10017969m.g, Carubv10014462m.g
